# Proteasome - Streptomyces graminofaciens
KEGG pathway sgrf03050
Organism: Streptomyces graminofaciens (Prokaryotes > Bacteria > Actinomycetota > Streptomyces)
Derived from the reference map by orthology, which does not show that the pathway is active here.
Class: Genetic Information Processing > Folding, sorting and degradation

Genes
* SGFS_091260: Proteasome-associated ATPase [K13527]
* SGFS_091300: Proteasome subunit alpha [K03432; EC 3.4.25.1]
* SGFS_091290: Proteasome subunit beta [K03433; EC 3.4.25.1]
